Organism: Pleionea mediterranea. Proteins placed by automatic annotation (unreviewed entries).

Member: 6-carboxytetrahydropterin synthase (EC 4.1.2.50). Genes: C8D97_10374 (A0A316FX23)
  7,8-dihydroneopterin 3'-triphosphate + H2O = 6-carboxy-5,6,7,8-tetrahydropterin + triphosphate + acetaldehyde + 2 H(+) [RHEA:27966]
Member: 7-carboxy-7-deazaguanine synthase (EC 4.3.99.3). Genes: queE (C8D97_10173, A0A316G1G7)
  6-carboxy-5,6,7,8-tetrahydropterin + H(+) = 7-carboxy-7-carbaguanine + NH4(+) [RHEA:27974]
Member: 7-cyano-7-deazaguanine synthase (EC 6.3.4.20). Genes: queC (C8D97_10174, A0A316G2U2)
  7-carboxy-7-carbaguanine + NH4(+) + 2 ATP = 7-cyano-7-carbaguanine + 2 AMP + 2 diphosphate + 2 H(+) [RHEA:27982]

Pathway: 7-cyano-7-deazaguanine biosynthesis (purine metabolism) in Pleionea mediterranea.
